Organism: Fragaria vesca
Source: MapMan bin assignment (PLAZA 5.0)

Genes assigned to this bin (4):
FvH4_2g27530, FvH4_2g33450, FvH4_1g17000, FvH4_6g28670

MapMan bin: Solute transport > carrier-mediated transport > APC superfamily > metal cation transporter (NRAMP)
Identifier: 24.2.3.10
Parent bin: Solute transport > carrier-mediated transport > APC superfamily
